AGORA2 Myroides odoratimimus PR63039: Fatty acid synthesis (part 1 of 2)
Organism: Myroides odoratimimus PR63039
105 reactions and 21 genes.
Reactions are grouped by the subsystem they have in other AGORA2 strains.

reaction | equation | compartment | EC | gene rule | PMID
ECOAH12: 3-hydroxyacyl-CoA dehydratase (3-hydroxyisobutyryl-CoA) | 2-Methylprop-2-enoyl-CoA + H2O → (S)-3-Hydroxyisobutyryl-CoA | cytoplasm | 4.2.1.17 | Myroides_odoratimimus_PR63039__.RAST.CDS.864 | -
ECOAH9: 2-Methylprop-2-enoyl-CoA (2-Methylbut-2-enoyl-CoA) | 2-methylcrotonoyl-CoA(4-) + H2O ⇌ (2S,3S)-3-hydroxy-2-methylbutanoyl-CoA(4-) | cytoplasm | 4.2.1.17 | Myroides_odoratimimus_PR63039__.RAST.CDS.864 or Myroides_odoratimimus_PR63039__.RAST.CDS.2589 | -
HACD9: 3-hydroxyacyl-CoA dehydrogenase (2-Methylacetoacetyl-CoA) | (2S,3S)-3-hydroxy-2-methylbutanoyl-CoA(4-) + NAD+ ⇌ 2-methylacetoacetyl-CoA(4-) + H+ + NADH | cytoplasm | 1.1.1.35 | Myroides_odoratimimus_PR63039__.RAST.CDS.2589 and Myroides_odoratimimus_PR63039__.RAST.CDS.2589 | -
FACOAL140i: Fatty-Acid- Coenzyme A Ligase (Tetradecanoate) | ATP + CoA + tetradecanoate (n-C14:0) → AMP + Diphosphate + Tetradecanoyl-CoA (n-C14:0CoA) | cytoplasm | 6.2.1.3 | Myroides_odoratimimus_PR63039__.RAST.CDS.2591 or Myroides_odoratimimus_PR63039__.RAST.CDS.2263 or Myroides_odoratimimus_PR63039__.RAST.CDS.1048 | -
FACOAL160i: C160 Fatty Acid Activation | ATP + CoA + Hexadecanoate (n-C16:0) → AMP + Palmitoyl-CoA (n-C16:0CoA) + Diphosphate | cytoplasm | 6.2.1.3 | Myroides_odoratimimus_PR63039__.RAST.CDS.2591 or Myroides_odoratimimus_PR63039__.RAST.CDS.1048 or Myroides_odoratimimus_PR63039__.RAST.CDS.2263 | -
FACOAL161: Fatty-Acid- Coenzyme A Ligase (Hexadecenoate) | ATP + CoA + Hexadecenoate (n-C16:1) ⇌ AMP + Hexadecenoyl-CoA (n-C16:1CoA) + Diphosphate | cytoplasm | - | Myroides_odoratimimus_PR63039__.RAST.CDS.1048 or Myroides_odoratimimus_PR63039__.RAST.CDS.2263 or Myroides_odoratimimus_PR63039__.RAST.CDS.2591 | -
FACOAL180i: C180 Fatty Acid Activation | ATP + CoA + octadecanoate (n-C18:0) → AMP + Diphosphate + Stearoyl-CoA (n-C18:0CoA) | cytoplasm | 6.2.1.3 | Myroides_odoratimimus_PR63039__.RAST.CDS.2591 or Myroides_odoratimimus_PR63039__.RAST.CDS.2263 or Myroides_odoratimimus_PR63039__.RAST.CDS.1048 | -
FACOAL181i: C181 Fatty Acid Activation | ATP + CoA + octadecenoate (n-C18:1) → AMP + Octadecenoyl-CoA (n-C18:1CoA) + Diphosphate | cytoplasm | 6.2.1.3 | Myroides_odoratimimus_PR63039__.RAST.CDS.2591 or Myroides_odoratimimus_PR63039__.RAST.CDS.1048 or Myroides_odoratimimus_PR63039__.RAST.CDS.2263 | -
FACOALAI15: fatty-acid--CoA ligase (ANTEISO15) | ATP + CoA + Fatty acid (Anteiso-C15:0) ⇌ fa4coa,Anteiso-C15:0 CoA Anteisopentadecanoyl-CoA + AMP + Diphosphate | cytoplasm | 6.2.1.3 | Myroides_odoratimimus_PR63039__.RAST.CDS.2591 or Myroides_odoratimimus_PR63039__.RAST.CDS.1048 or Myroides_odoratimimus_PR63039__.RAST.CDS.2263 | -
FACOALAI17: fatty-acid--CoA ligase (ANTEISO17) | ATP + CoA + Fatty acid (Anteiso-C17:0) ⇌ fa12coa,Anteiso-C17:0 CoA Anteisoheptadecanoyl-CoA + AMP + Diphosphate | cytoplasm | 6.2.1.3 | Myroides_odoratimimus_PR63039__.RAST.CDS.2591 or Myroides_odoratimimus_PR63039__.RAST.CDS.1048 or Myroides_odoratimimus_PR63039__.RAST.CDS.2263 | -
FACOALI14: fatty-acid--CoA ligase (ISO14) | ATP + CoA + Fatty acid (Iso-C14:0) ⇌ AMP + fa1coa,Iso-C14:0 CoA Isotetradecanoyl-CoA + Diphosphate | cytoplasm | 6.2.1.3 | Myroides_odoratimimus_PR63039__.RAST.CDS.1048 or Myroides_odoratimimus_PR63039__.RAST.CDS.2263 or Myroides_odoratimimus_PR63039__.RAST.CDS.2591 | -
FACOALI15: fatty-acid--CoA ligase (ISO15) | ATP + CoA + Fatty acid (Iso-C15:0) ⇌ AMP + fa3coa,Iso-C15:0 CoA Isopentadecanoyl-CoA + Diphosphate | cytoplasm | 6.2.1.3 | Myroides_odoratimimus_PR63039__.RAST.CDS.2263 or Myroides_odoratimimus_PR63039__.RAST.CDS.1048 or Myroides_odoratimimus_PR63039__.RAST.CDS.2591 | -
FACOALI16: fatty-acid--CoA ligase (ISO16) | ATP + CoA + Fatty acid (iso-C16:0) ⇌ AMP + fa6coa,Iso-C16:0 CoA Isohexadecanoyl-CoA + Diphosphate | cytoplasm | 6.2.1.3 | Myroides_odoratimimus_PR63039__.RAST.CDS.2263 or Myroides_odoratimimus_PR63039__.RAST.CDS.1048 or Myroides_odoratimimus_PR63039__.RAST.CDS.2591 | -
FACOALI17: fatty-acid--CoA ligase (ISO17) | ATP + CoA + Fatty acid (Iso-C17:0) ⇌ AMP + fa11coa, Iso-C17:0 CoA Isoheptadecanoyl-CoA + Diphosphate | cytoplasm | 6.2.1.3 | Myroides_odoratimimus_PR63039__.RAST.CDS.1048 or Myroides_odoratimimus_PR63039__.RAST.CDS.2263 or Myroides_odoratimimus_PR63039__.RAST.CDS.2591 | -
HACD1: 3-hydroxyacyl-CoA dehydrogenase (acetoacetyl-CoA) | Acetoacetyl-CoA + H+ + NADH ⇌ (S)-3-hydroxybutanoyl-CoA(4-) + NAD+ | cytoplasm | 1.1.1.35 | Myroides_odoratimimus_PR63039__.RAST.CDS.2589 and Myroides_odoratimimus_PR63039__.RAST.CDS.2589 | -
ECOAH1: 3-hydroxyacyl-CoA dehydratase (3-hydroxybutanoyl-CoA) | (S)-3-hydroxybutanoyl-CoA(4-) ⇌ crotonoyl-CoA(4-) + H2O | cytoplasm | 4.2.1.17 | Myroides_odoratimimus_PR63039__.RAST.CDS.864 | -
HACD2: 3-hydroxyacyl-CoA dehydrogenase (3-oxohexanoyl-CoA) | 3-Oxohexanoyl-CoA + H+ + NADH ⇌ (S)-3-Hydroxyhexanoyl-CoA + NAD+ | cytoplasm | 1.1.1.35 | Myroides_odoratimimus_PR63039__.RAST.CDS.2589 and Myroides_odoratimimus_PR63039__.RAST.CDS.2589 | -
HACD3: 3-hydroxyacyl-CoA dehydrogenase (3-oxooctanoyl-CoA) | 3-Oxooctanoyl-CoA + H+ + NADH ⇌ (S)-3-Hydroxyoctanoyl-CoA + NAD+ | cytoplasm | 1.1.1.35 | Myroides_odoratimimus_PR63039__.RAST.CDS.2589 and Myroides_odoratimimus_PR63039__.RAST.CDS.2589 | -
ECOAH3: 3-hydroxyacyl-CoA dehydratase (3-hydroxyoctanoyl-CoA) | (S)-3-Hydroxyoctanoyl-CoA ⇌ H2O + trans-Oct-2-enoyl-CoA | cytoplasm | 4.2.1.17 | Myroides_odoratimimus_PR63039__.RAST.CDS.864 | -
HACD4: 3-hydroxyacyl-CoA dehydrogenase (3-oxodecanoyl-CoA) | 3-Oxodecanoyl-CoA + H+ + NADH ⇌ (S)-3-Hydroxydecanoyl-CoA + NAD+ | cytoplasm | 1.1.1.35 | Myroides_odoratimimus_PR63039__.RAST.CDS.2589 and Myroides_odoratimimus_PR63039__.RAST.CDS.2589 | -
ECOAH4: 3-hydroxyacyl-CoA dehydratase (3-hydroxydecanoyl-CoA) | (S)-3-Hydroxydecanoyl-CoA ⇌ trans-Dec-2-enoyl-CoA + H2O | cytoplasm | 4.2.1.17 | Myroides_odoratimimus_PR63039__.RAST.CDS.864 | -
HACD5: 3-hydroxyacyl-CoA dehydrogenase (3-oxododecanoyl-CoA) | 3-Oxododecanoyl-CoA + H+ + NADH ⇌ (S)-3-Hydroxydodecanoyl-CoA + NAD+ | cytoplasm | 1.1.1.35 | Myroides_odoratimimus_PR63039__.RAST.CDS.2589 and Myroides_odoratimimus_PR63039__.RAST.CDS.2589 | -
ECOAH5: 3-hydroxyacyl-CoA dehydratase (3-hydroxydodecanoyl-CoA) | (S)-3-Hydroxydodecanoyl-CoA ⇌ trans-Dodec-2-enoyl-CoA + H2O | cytoplasm | 4.2.1.17 | Myroides_odoratimimus_PR63039__.RAST.CDS.864 | -
HACD6: 3-hydroxyacyl-CoA dehydrogenase (3-oxotetradecanoyl-CoA) | 3-Oxotetradecanoyl-CoA + H+ + NADH ⇌ (S)-3-Hydroxytetradecanoyl-CoA + NAD+ | cytoplasm | 1.1.1.35 | Myroides_odoratimimus_PR63039__.RAST.CDS.2589 and Myroides_odoratimimus_PR63039__.RAST.CDS.2589 | -
ECOAH6: 3-hydroxyacyl-CoA dehydratase (3-hydroxytetradecanoyl-CoA) | (S)-3-Hydroxytetradecanoyl-CoA ⇌ H2O + trans-Tetradec-2-enoyl-CoA | cytoplasm | 4.2.1.17 | Myroides_odoratimimus_PR63039__.RAST.CDS.864 | -
HACD7: 3-hydroxyacyl-CoA dehydrogenase (3-oxohexadecanoyl-CoA) | 3-oxopalmitoyl-CoA(4-) + H+ + NADH ⇌ (S)-3-Hydroxyhexadecanoyl-CoA + NAD+ | cytoplasm | 1.1.1.35 | Myroides_odoratimimus_PR63039__.RAST.CDS.2589 and Myroides_odoratimimus_PR63039__.RAST.CDS.2589 | -
ECOAH7: 3-hydroxyacyl-CoA dehydratase (3-hydroxyhexadecanoyl-CoA) | (S)-3-Hydroxyhexadecanoyl-CoA ⇌ H2O + trans-Hexadec-2-enoyl-CoA | cytoplasm | 4.2.1.17 | Myroides_odoratimimus_PR63039__.RAST.CDS.864 | -
HADPCOADH3: 3-hydroxyadipyl-CoA dehydrogenase (NADH) | (3S)-3-Hydroxyadipyl-CoA + NAD+ → H+ + NADH + 3-Oxoadipyl-CoA | cytoplasm | 1.1.1.35 | Myroides_odoratimimus_PR63039__.RAST.CDS.2589 and Myroides_odoratimimus_PR63039__.RAST.CDS.2589 | -
3HAD10M12: 10-methyl-3-hydroxy-dodecanoyl-ACP hydro-lyase | 10-methyl-3-hydroxy-dodecanoyl-ACP → 10-methyl-trans-dodec-2-enoyl-ACP + H2O | cytoplasm | 4.2.1.59 | - | -
EAR10M12x: 10-methyl-trans-dodec-2-enoyl-ACPNAD+ oxidoreductase (A-specific) | 10-methyl-trans-dodec-2-enoyl-ACP + H+ + NADH → 10-methyl-dodecanoyl-ACP + NAD+ | cytoplasm | 1.3.1.9 | - | -
3OAS10M12: 10-methyl-dodecanoyl-ACPmalonyl-[acyl-carrier-protein] C-acyltransferase (decarboxylating) | 10-methyl-dodecanoyl-ACP + H+ + Malonyl-[acyl-carrier protein] → 12-methyl-3-oxo-tetra-decanoyl-ACP + acyl carrier protein + CO2 | cytoplasm | 2.3.1.41 | (Myroides_odoratimimus_PR63039__.RAST.CDS.1078 or Myroides_odoratimimus_PR63039__.RAST.CDS.3440 or Myroides_odoratimimus_PR63039__.RAST.CDS.1075 or Myroides_odoratimimus_PR63039__.RAST.CDS.905) and (Myroides_odoratimimus_PR63039__.RAST.CDS.540 or Myroides_odoratimimus_PR63039__.RAST.CDS.1560 or Myroides_odoratimimus_PR63039__.RAST.CDS.1309 or Myroides_odoratimimus_PR63039__.RAST.CDS.2198) | -
3OAR12M14: 12-methyl-3-oxo-tetra-decanoyl-ACPNADP+ oxidoreductase | 12-methyl-3-oxo-tetra-decanoyl-ACP + H+ + NADPH ⇌ 12-methyl-3-hydroxy-tetra-decanoyl-ACP + NADP+ | cytoplasm | 1.1.1.100 | Myroides_odoratimimus_PR63039__.RAST.CDS.2847 or Myroides_odoratimimus_PR63039__.RAST.CDS.1091 or Myroides_odoratimimus_PR63039__.RAST.CDS.3880 or Myroides_odoratimimus_PR63039__.RAST.CDS.1077 or Myroides_odoratimimus_PR63039__.RAST.CDS.1372 or Myroides_odoratimimus_PR63039__.RAST.CDS.1367 or Myroides_odoratimimus_PR63039__.RAST.CDS.1074 | -
3HAD12M14: 12-methyl-3-hydroxy-tetra-decanoyl-ACP hydro-lyase | 12-methyl-3-hydroxy-tetra-decanoyl-ACP → 12-methyl-trans-tetra-dec-2-enoyl-ACP + H2O | cytoplasm | 4.2.1.59 | - | -
EAR12M14x: 12-methyl-trans-tetra-dec-2-enoyl-ACPNAD+ oxidoreductase (A-specific) | 12-methyl-trans-tetra-dec-2-enoyl-ACP + H+ + NADH → 12-methyl-tetra-decanoyl-ACP + NAD+ | cytoplasm | 1.3.1.9 | - | -
3OAS12M14: 12-methyl-tetra-decanoyl-ACPmalonyl-[acyl-carrier-protein] C-acyltransferase (decarboxylating) | 12-methyl-tetra-decanoyl-ACP + H+ + Malonyl-[acyl-carrier protein] → 14-methyl-3-oxo-hexa-decanoyl-ACP + acyl carrier protein + CO2 | cytoplasm | 2.3.1.41 | (Myroides_odoratimimus_PR63039__.RAST.CDS.905 or Myroides_odoratimimus_PR63039__.RAST.CDS.1078 or Myroides_odoratimimus_PR63039__.RAST.CDS.3440 or Myroides_odoratimimus_PR63039__.RAST.CDS.1075) and (Myroides_odoratimimus_PR63039__.RAST.CDS.2198 or Myroides_odoratimimus_PR63039__.RAST.CDS.1309 or Myroides_odoratimimus_PR63039__.RAST.CDS.1560 or Myroides_odoratimimus_PR63039__.RAST.CDS.540) | -
3OAR14M16: 14-methyl-3-oxo-hexa-decanoyl-ACPNADP+ oxidoreductase | 14-methyl-3-oxo-hexa-decanoyl-ACP + H+ + NADPH ⇌ 14-methyl-3-hydroxy-hexa-decanoyl-ACP + NADP+ | cytoplasm | 1.1.1.100 | Myroides_odoratimimus_PR63039__.RAST.CDS.1074 or Myroides_odoratimimus_PR63039__.RAST.CDS.1367 or Myroides_odoratimimus_PR63039__.RAST.CDS.1372 or Myroides_odoratimimus_PR63039__.RAST.CDS.1077 or Myroides_odoratimimus_PR63039__.RAST.CDS.3880 or Myroides_odoratimimus_PR63039__.RAST.CDS.1091 or Myroides_odoratimimus_PR63039__.RAST.CDS.2847 | -
3HAD14M16: 14-methyl-3-hydroxy-hexa-decanoyl-ACP hydro-lyase | 14-methyl-3-hydroxy-hexa-decanoyl-ACP → 14-methyl-trans-hexa-dec-2-enoyl-ACP + H2O | cytoplasm | 4.2.1.59 | - | -
EAR14M16x: 14-methyl-trans-hexa-dec-2-enoyl-ACPNAD+ oxidoreductase (A-specific) | 14-methyl-trans-hexa-dec-2-enoyl-ACP + H+ + NADH → 14-methyl-hexa-decanoyl-ACP + NAD+ | cytoplasm | 1.3.1.9 | - | -
FAS140ACPrev: Fatty-acyl-ACP synthase (n-C14:0ACP), reversed | acyl carrier protein + CO2 + H2O + Myristoyl-ACP (n-C14:0ACP) + 2 NADP+ → Dodecanoyl-ACP (n-C12:0ACP) + 3 H+ + Malonyl-[acyl-carrier protein] + 2 NADPH | cytoplasm | - | - | -
3OAS140: 3-oxoacyl-[acyl-carrier-protein] synthase (n-C14:0) | Dodecanoyl-ACP (n-C12:0ACP) + H+ + Malonyl-[acyl-carrier protein] → 3-Oxotetradecanoyl-[acyl-carrier protein] + acyl carrier protein + CO2 | cytoplasm | 2.3.1.41 | ((Myroides_odoratimimus_PR63039__.RAST.CDS.1075 or Myroides_odoratimimus_PR63039__.RAST.CDS.3440 or Myroides_odoratimimus_PR63039__.RAST.CDS.1078 or Myroides_odoratimimus_PR63039__.RAST.CDS.905) and (Myroides_odoratimimus_PR63039__.RAST.CDS.540 or Myroides_odoratimimus_PR63039__.RAST.CDS.1560 or Myroides_odoratimimus_PR63039__.RAST.CDS.1309 or Myroides_odoratimimus_PR63039__.RAST.CDS.2198)) or Myroides_odoratimimus_PR63039__.RAST.CDS.1090 | -
3OAR140: 3-oxoacyl-[acyl-carrier-protein] reductase (n-C14:0) | 3-Oxotetradecanoyl-[acyl-carrier protein] + H+ + NADPH ⇌ (R)-3-Hydroxytetradecanoyl-[acyl-carrier protein] + NADP+ | cytoplasm | 1.1.1.100 | Myroides_odoratimimus_PR63039__.RAST.CDS.1074 or Myroides_odoratimimus_PR63039__.RAST.CDS.1367 or Myroides_odoratimimus_PR63039__.RAST.CDS.1372 or Myroides_odoratimimus_PR63039__.RAST.CDS.1077 or Myroides_odoratimimus_PR63039__.RAST.CDS.3880 or Myroides_odoratimimus_PR63039__.RAST.CDS.1091 or Myroides_odoratimimus_PR63039__.RAST.CDS.2847 | -
3OAS100: 3-oxoacyl-[acyl-carrier-protein] synthase (n-C10:0) | H+ + Malonyl-[acyl-carrier protein] + Octanoyl-ACP (n-C8:0ACP) → 3-Oxodecanoyl-[acyl-carrier protein] + acyl carrier protein + CO2 | cytoplasm | 2.3.1.41 | ((Myroides_odoratimimus_PR63039__.RAST.CDS.1560 or Myroides_odoratimimus_PR63039__.RAST.CDS.540 or Myroides_odoratimimus_PR63039__.RAST.CDS.1309 or Myroides_odoratimimus_PR63039__.RAST.CDS.2198) and (Myroides_odoratimimus_PR63039__.RAST.CDS.905 or Myroides_odoratimimus_PR63039__.RAST.CDS.1078 or Myroides_odoratimimus_PR63039__.RAST.CDS.3440 or Myroides_odoratimimus_PR63039__.RAST.CDS.1075)) or Myroides_odoratimimus_PR63039__.RAST.CDS.1090 | -
3OAR100: 3-oxoacyl-[acyl-carrier-protein] reductase (n-C10:0) | 3-Oxodecanoyl-[acyl-carrier protein] + H+ + NADPH ⇌ (R)-3-Hydroxydecanoyl-[acyl-carrier protein] + NADP+ | cytoplasm | 1.1.1.100 | Myroides_odoratimimus_PR63039__.RAST.CDS.1372 or Myroides_odoratimimus_PR63039__.RAST.CDS.1077 or Myroides_odoratimimus_PR63039__.RAST.CDS.3880 or Myroides_odoratimimus_PR63039__.RAST.CDS.1091 or Myroides_odoratimimus_PR63039__.RAST.CDS.1074 or Myroides_odoratimimus_PR63039__.RAST.CDS.1367 or Myroides_odoratimimus_PR63039__.RAST.CDS.2847 | -
3OAS10M11: 10-methyl-undecanoyl-ACPmalonyl-[acyl-carrier-protein] C-acyltransferase (decarboxylating) | 10-methyl-undecanoyl-ACP + H+ + Malonyl-[acyl-carrier protein] → 12-methyl-3-oxo-tridecanoyl-ACP + acyl carrier protein + CO2 | cytoplasm | 2.3.1.41 | (Myroides_odoratimimus_PR63039__.RAST.CDS.2198 or Myroides_odoratimimus_PR63039__.RAST.CDS.1309 or Myroides_odoratimimus_PR63039__.RAST.CDS.540 or Myroides_odoratimimus_PR63039__.RAST.CDS.1560) and (Myroides_odoratimimus_PR63039__.RAST.CDS.905 or Myroides_odoratimimus_PR63039__.RAST.CDS.1078 or Myroides_odoratimimus_PR63039__.RAST.CDS.1075 or Myroides_odoratimimus_PR63039__.RAST.CDS.3440) | -
3OAR12M13: 12-methyl-3-oxo-tridecanoyl-ACPNADP+ oxidoreductase | 12-methyl-3-oxo-tridecanoyl-ACP + H+ + NADPH ⇌ 12-methyl-3-hydroxy-tridecanoyl-ACP + NADP+ | cytoplasm | 1.1.1.100 | Myroides_odoratimimus_PR63039__.RAST.CDS.2847 or Myroides_odoratimimus_PR63039__.RAST.CDS.3880 or Myroides_odoratimimus_PR63039__.RAST.CDS.1077 or Myroides_odoratimimus_PR63039__.RAST.CDS.1091 or Myroides_odoratimimus_PR63039__.RAST.CDS.1372 or Myroides_odoratimimus_PR63039__.RAST.CDS.1367 or Myroides_odoratimimus_PR63039__.RAST.CDS.1074 | -
3OAS11M12: 11-methyl-dodecanoyl-ACPmalonyl-[acyl-carrier-protein] C-acyltransferase (decarboxylating) | 11-methyl-dodecanoyl-ACP + H+ + Malonyl-[acyl-carrier protein] → 13-methyl-3-oxo-tetra-decanoyl-ACP + acyl carrier protein + CO2 | cytoplasm | 2.3.1.41 | (Myroides_odoratimimus_PR63039__.RAST.CDS.1075 or Myroides_odoratimimus_PR63039__.RAST.CDS.3440 or Myroides_odoratimimus_PR63039__.RAST.CDS.1078 or Myroides_odoratimimus_PR63039__.RAST.CDS.905) and (Myroides_odoratimimus_PR63039__.RAST.CDS.1560 or Myroides_odoratimimus_PR63039__.RAST.CDS.540 or Myroides_odoratimimus_PR63039__.RAST.CDS.1309 or Myroides_odoratimimus_PR63039__.RAST.CDS.2198) | -
3OAR13M14: 13-methyl-3-oxo-tetra-decanoyl-ACPNADP+ oxidoreductase | 13-methyl-3-oxo-tetra-decanoyl-ACP + H+ + NADPH ⇌ 13-methyl-3-hydroxy-tetra-decanoyl-ACP + NADP+ | cytoplasm | 1.1.1.100 | Myroides_odoratimimus_PR63039__.RAST.CDS.2847 or Myroides_odoratimimus_PR63039__.RAST.CDS.1091 or Myroides_odoratimimus_PR63039__.RAST.CDS.3880 or Myroides_odoratimimus_PR63039__.RAST.CDS.1077 or Myroides_odoratimimus_PR63039__.RAST.CDS.1372 or Myroides_odoratimimus_PR63039__.RAST.CDS.1367 or Myroides_odoratimimus_PR63039__.RAST.CDS.1074 | -
3HAD13M14: 13-methyl-3-hydroxy-tetra-decanoyl-ACP hydro-lyase | 13-methyl-3-hydroxy-tetra-decanoyl-ACP → 13-methyl-trans-tetra-dec-2-enoyl-ACP + H2O | cytoplasm | 4.2.1.59 | - | -
EAR13M14x: 13-methyl-trans-tetra-dec-2-enoyl-ACPNAD+ oxidoreductase (A-specific) | 13-methyl-trans-tetra-dec-2-enoyl-ACP + H+ + NADH → 13-methyl-tetra-decanoyl-ACP + NAD+ | cytoplasm | 1.3.1.9 | - | -
3OAS13M14: 13-methyl-tetra-decanoyl-ACPmalonyl-[acyl-carrier-protein] C-acyltransferase (decarboxylating) | 13-methyl-tetra-decanoyl-ACP + H+ + Malonyl-[acyl-carrier protein] → 15-methyl-3-oxo-hexa-decanoyl-ACP + acyl carrier protein + CO2 | cytoplasm | 2.3.1.41 | (Myroides_odoratimimus_PR63039__.RAST.CDS.1078 or Myroides_odoratimimus_PR63039__.RAST.CDS.1075 or Myroides_odoratimimus_PR63039__.RAST.CDS.3440 or Myroides_odoratimimus_PR63039__.RAST.CDS.905) and (Myroides_odoratimimus_PR63039__.RAST.CDS.540 or Myroides_odoratimimus_PR63039__.RAST.CDS.1560 or Myroides_odoratimimus_PR63039__.RAST.CDS.1309 or Myroides_odoratimimus_PR63039__.RAST.CDS.2198) | -
3OAR15M16: 15-methyl-3-oxo-hexa-decanoyl-ACPNADP+ oxidoreductase | 15-methyl-3-oxo-hexa-decanoyl-ACP + H+ + NADPH ⇌ 15-methyl-3-hydroxy-hexa-decanoyl-ACP + NADP+ | cytoplasm | 1.1.1.100 | Myroides_odoratimimus_PR63039__.RAST.CDS.2847 or Myroides_odoratimimus_PR63039__.RAST.CDS.1372 or Myroides_odoratimimus_PR63039__.RAST.CDS.3880 or Myroides_odoratimimus_PR63039__.RAST.CDS.1077 or Myroides_odoratimimus_PR63039__.RAST.CDS.1091 or Myroides_odoratimimus_PR63039__.RAST.CDS.1074 or Myroides_odoratimimus_PR63039__.RAST.CDS.1367 | -
3HAD15M16: 15-methyl-3-hydroxy-hexa-decanoyl-ACP hydro-lyase | 15-methyl-3-hydroxy-hexa-decanoyl-ACP → 15-methyl-trans-hexa-dec-2-enoyl-ACP + H2O | cytoplasm | 4.2.1.59 | - | -
EAR15M16x: 15-methyl-trans-hexa-dec-2-enoyl-ACPNAD+ oxidoreductase (A-specific) | 15-methyl-trans-hexa-dec-2-enoyl-ACP + H+ + NADH → 15-methyl-hexa-decanoyl-ACP + NAD+ | cytoplasm | 1.3.1.9 | - | -
3OAS120: 3-oxoacyl-[acyl-carrier-protein] synthase (n-C12:0) | Decanoyl-ACP (n-C10:0ACP) + H+ + Malonyl-[acyl-carrier protein] → 3-Oxododecanoyl-[acyl-carrier protein] + acyl carrier protein + CO2 | cytoplasm | 2.3.1.41 | ((Myroides_odoratimimus_PR63039__.RAST.CDS.905 or Myroides_odoratimimus_PR63039__.RAST.CDS.3440 or Myroides_odoratimimus_PR63039__.RAST.CDS.1075 or Myroides_odoratimimus_PR63039__.RAST.CDS.1078) and (Myroides_odoratimimus_PR63039__.RAST.CDS.2198 or Myroides_odoratimimus_PR63039__.RAST.CDS.1309 or Myroides_odoratimimus_PR63039__.RAST.CDS.540 or Myroides_odoratimimus_PR63039__.RAST.CDS.1560)) or Myroides_odoratimimus_PR63039__.RAST.CDS.1090 | -
3OAR120: 3-oxoacyl-[acyl-carrier-protein] reductase (n-C12:0) | 3-Oxododecanoyl-[acyl-carrier protein] + H+ + NADPH ⇌ (R)-3-Hydroxydodecanoyl-[acyl-carrier protein] + NADP+ | cytoplasm | 1.1.1.100 | Myroides_odoratimimus_PR63039__.RAST.CDS.2847 or Myroides_odoratimimus_PR63039__.RAST.CDS.1074 or Myroides_odoratimimus_PR63039__.RAST.CDS.1367 or Myroides_odoratimimus_PR63039__.RAST.CDS.1372 or Myroides_odoratimimus_PR63039__.RAST.CDS.1091 or Myroides_odoratimimus_PR63039__.RAST.CDS.3880 or Myroides_odoratimimus_PR63039__.RAST.CDS.1077 | -
3OAS12M13: 12-methyl-tridecanoyl-ACPmalonyl-[acyl-carrier-protein] C-acyltransferase (decarboxylating) | 12-methyl-tridecanoyl-ACP + H+ + Malonyl-[acyl-carrier protein] → 14-methyl-3-oxo-pentadecanoyl-ACP + acyl carrier protein + CO2 | cytoplasm | 2.3.1.41 | (Myroides_odoratimimus_PR63039__.RAST.CDS.3440 or Myroides_odoratimimus_PR63039__.RAST.CDS.1075 or Myroides_odoratimimus_PR63039__.RAST.CDS.1078 or Myroides_odoratimimus_PR63039__.RAST.CDS.905) and (Myroides_odoratimimus_PR63039__.RAST.CDS.1309 or Myroides_odoratimimus_PR63039__.RAST.CDS.2198 or Myroides_odoratimimus_PR63039__.RAST.CDS.540 or Myroides_odoratimimus_PR63039__.RAST.CDS.1560) | -
3OAR14M15: 14-methyl-3-oxo-pentadecanoyl-ACPNADP+ oxidoreductase | 14-methyl-3-oxo-pentadecanoyl-ACP + H+ + NADPH ⇌ 14-methyl-3-hydroxy-pentadecanoyl-ACP + NADP+ | cytoplasm | 1.1.1.100 | Myroides_odoratimimus_PR63039__.RAST.CDS.2847 or Myroides_odoratimimus_PR63039__.RAST.CDS.1372 or Myroides_odoratimimus_PR63039__.RAST.CDS.1091 or Myroides_odoratimimus_PR63039__.RAST.CDS.3880 or Myroides_odoratimimus_PR63039__.RAST.CDS.1077 or Myroides_odoratimimus_PR63039__.RAST.CDS.1074 or Myroides_odoratimimus_PR63039__.RAST.CDS.1367 | -
3OAS160: 3-oxoacyl-[acyl-carrier-protein] synthase (n-C16:0) | H+ + Malonyl-[acyl-carrier protein] + Myristoyl-ACP (n-C14:0ACP) → 3-Oxohexadecanoyl-[acyl-carrier protein] + acyl carrier protein + CO2 | cytoplasm | 2.3.1.41 | ((Myroides_odoratimimus_PR63039__.RAST.CDS.905 or Myroides_odoratimimus_PR63039__.RAST.CDS.1078 or Myroides_odoratimimus_PR63039__.RAST.CDS.1075 or Myroides_odoratimimus_PR63039__.RAST.CDS.3440) and (Myroides_odoratimimus_PR63039__.RAST.CDS.1309 or Myroides_odoratimimus_PR63039__.RAST.CDS.2198 or Myroides_odoratimimus_PR63039__.RAST.CDS.1560 or Myroides_odoratimimus_PR63039__.RAST.CDS.540)) or Myroides_odoratimimus_PR63039__.RAST.CDS.1090 | -
3OAR160: 3-oxoacyl-[acyl-carrier-protein] reductase (n-C16:0) | 3-Oxohexadecanoyl-[acyl-carrier protein] + H+ + NADPH ⇌ R-3-hydroxypalmitoyl-[acyl-carrier protein] + NADP+ | cytoplasm | 1.1.1.100 | Myroides_odoratimimus_PR63039__.RAST.CDS.1074 or Myroides_odoratimimus_PR63039__.RAST.CDS.1367 or Myroides_odoratimimus_PR63039__.RAST.CDS.1372 or Myroides_odoratimimus_PR63039__.RAST.CDS.3880 or Myroides_odoratimimus_PR63039__.RAST.CDS.1091 or Myroides_odoratimimus_PR63039__.RAST.CDS.1077 or Myroides_odoratimimus_PR63039__.RAST.CDS.2847 | -